Organism: Halonotius pteroides. Proteins placed by automatic annotation (unreviewed entries).

Sub-pathway: (R)-mevalonate from acetyl-CoA
Step 3 of 3: hydroxymethylglutaryl-CoA reductase (NADPH) (EC 1.1.1.34). Genes: hmgA (DP106_12070, A0A3A6QLQ8)
  (R)-mevalonate + 2 NADP(+) + CoA = (3S)-3-hydroxy-3-methylglutaryl-CoA + 2 NADPH + 2 H(+) [RHEA:15989]

Pathway: (R)-mevalonate biosynthesis (metabolic intermediate biosynthesis) in Halonotius pteroides.
